Reactions with no subsystem in Melissococcus plutonius S1
Subsystem of EMBL GEMs Melissococcus plutonius S1, a genome-scale metabolic model of Melissococcus plutonius S1. It holds 7 reactions and 5 genes.

reaction | equation | compartment | EC | gene rule | PMID
Nicotinate phosphoribosyltransferase | Nicotinate D-ribonucleotide + Diphosphate <-> H+ + Nicotinate + 5-Phospho-alpha-D-ribose 1-diphosphate | cytosol | - | WP_048665679.1 | -
Phosphoglycerate mutase | 3-Phospho-D-glycerate <-> D-Glycerate 2-phosphate | cytosol | 5.4.2.12 | WP_048589909.1 | -
Pyruvate synthase | Coenzyme A + Pyruvate + Ferredoxin (oxidized form 4:2) <-> Acetyl-CoA + CO2 + H+ + Ferredoxin (reduced form 4:2) | cytosol | - | WP_048589752.1 | -
Hydroxymethylglutaryl CoA synthase (ir) | Acetoacetyl-CoA + Acetyl-CoA + H2O -> Coenzyme A + H+ + Hydroxymethylglutaryl CoA | cytosol | 2.3.3.10 | WP_013774749.1 | -
Hydroxymethylglutaryl CoA reductase (ir) | 2 H+ + 2 Nicotinamide adenine dinucleotide phosphate - reduced + Hydroxymethylglutaryl CoA -> Coenzyme A + 2 Nicotinamide adenine dinucleotide phosphate + R Mevalonate | cytosol | 1.1.1.34 | WP_013774750.1 | -
SCYSSL | 2 Reduced glutathione + S-Sulfo-L-cysteine <-> L-Cysteine + Oxidized glutathione + H+ + Sulfite | cytosol | - | - | -
Biomass reaction | 0.000215957 10-Formyltetrahydrofolate + 0.497466 L-Alanine + 0.000215957 S-Adenosyl-L-methionine + 0.286451 L-Arginine + 0.233442 L-Asparagine + 0.233442 L-Aspartate + 52.4155 ATP + 0.00504062 Calcium + 0.00504062 Chloride + 0.000557809 Coenzyme A + 9.68419e-05 Co2+ + 0.129292 CTP + 0.000686609 Cu2+ + 0.0886878 L-Cysteine + 0.0253397 DATP + 0.0261638 DCTP + 0.0261638 DGTP + 0.0253397 DTTP + 0.000215957 Flavin adenine dinucleotide oxidized + 0.00650293 Fe2+ + 0.00756142 Fe3+ + 0.254849 L-Glutamine + 0.254849 L-Glutamate + 0.59329 Glycine + 0.208303 GTP + 47.0666 H2O + 0.0917461 L-Histidine + 0.281354 L-Isoleucine + 0.189029 Potassium + 0.436303 L-Leucine + 0.332324 L-Lysine + 0.148832 L-Methionine + 0.00840103 Magnesium + 0.000215957 5,10-Methylenetetrahydrofolate + 0.000669178 Mn2+ + 9.68419e-05 Menaquinol 8 + 0.00177318 Nicotinamide adenine dinucleotide + 0.000432883 Nicotinamide adenine dinucleotide phosphate + 0.179414 L-Phenylalanine + 0.214074 L-Proline + 0.000215957 Pyridoxal 5'-phosphate + 0.000215957 Riboflavin + 0.208977 L-Serine + 0.004201 Sulfate + 0.000215957 5,6,7,8-Tetrahydrofolate + 0.000215957 Thiamine diphosphate + 0.245675 L-Threonine + 0.0550478 L-Tryptophan + 0.133541 L-Tyrosine + 0.0968419 Undecaprenyl-diphospho-N-acetylmuramoyl-(N-acetylglucosamine)-L-ala-D-glu-meso-2,6-diaminopimeloyl-D-ala-D-ala + 0.139553 UTP + 0.409798 L-Valine + 0.000330231 Zinc -> 52.2462 ADP + 52.2462 H+ + 52.242 Phosphate + 0.749462 Diphosphate | cytosol | - | - | -

Genes: WP_013774750.1, WP_013774749.1, WP_048665679.1, WP_048589909.1, WP_048589752.1